A KEGG organism pathway
Organism: Paraburkholderia phymatum (Prokaryotes > Bacteria > Betaproteobacteria > Paraburkholderia)
Genes are placed on KEGG's reference pathway by orthology. The organism may not use every step.

## Reaction sequence 1 (genes listed for only part of it)
1. 5-Phospho-alpha-D-ribose 1-diphosphate <=> 1-(5-Phospho-D-ribosyl)-ATP. 1-(5-Phospho-D-ribosyl)-ATP + Diphosphate <=> ATP + 5-Phospho-alpha-D-ribose 1-diphosphate (R01071, EC 2.4.2.17). Catalysed by ATP phosphoribosyltransferase: Bphy_2760; ATP phosphoribosyltransferase regulatory subunit: Bphy_1410.
2. 1-(5-Phospho-D-ribosyl)-ATP => Phosphoribosyl-AMP. 1-(5-Phospho-D-ribosyl)-ATP + H2O <=> Phosphoribosyl-AMP + Diphosphate (R04035, EC 3.6.1.31). Catalysed by phosphoribosyl-ATP pyrophosphohydrolase: Bphy_2751.
3. Phosphoribosyl-AMP => 5-(5-Phospho-D-ribosylaminoformimino)-1-(5-phosphoribosyl)-imidazole-4-carboxamide. Phosphoribosyl-AMP + H2O <=> 5-(5-Phospho-D-ribosylaminoformimino)-1-(5-phosphoribosyl)-imidazole-4-carboxamide (R04037, EC 3.5.4.19). Catalysed by phosphoribosyl-AMP cyclohydrolase: Bphy_2752.
4. 5-(5-Phospho-D-ribosylaminoformimino)-1-(5-phosphoribosyl)-imidazole-4-carboxamide <=> N-(5'-Phospho-D-1'-ribulosylformimino)-5-amino-1-(5''-phospho-D-ribosyl)-4-imidazolecarboxamide (R04640, EC 5.3.1.16). Catalysed by phosphoribosylformimino-5-aminoimidazole carboxamide ribotide isomerase: Bphy_6503, Bphy_2754.
5. N-(5'-Phospho-D-1'-ribulosylformimino)-5-amino-1-(5''-phospho-D-ribosyl)-4-imidazolecarboxamide => D-erythro-1-(Imidazol-4-yl)glycerol 3-phosphate. N-(5'-Phospho-D-1'-ribulosylformimino)-5-amino-1-(5''-phospho-D-ribosyl)-4-imidazolecarboxamide + L-Glutamine <=> D-erythro-1-(Imidazol-4-yl)glycerol 3-phosphate + 1-(5'-Phosphoribosyl)-5-amino-4-imidazolecarboxamide + L-Glutamate (R04558, EC 4.3.2.10). Catalysed by imidazole glycerol-phosphate synthase subunit HisF: Bphy_2753; imidazole glycerol-phosphate synthase subunit HisH: Bphy_2755.
6. D-erythro-1-(Imidazol-4-yl)glycerol 3-phosphate => 3-(Imidazol-4-yl)-2-oxopropyl phosphate. D-erythro-1-(Imidazol-4-yl)glycerol 3-phosphate <=> 3-(Imidazol-4-yl)-2-oxopropyl phosphate + H2O (R03457, EC 4.2.1.19). Catalysed by imidazoleglycerol-phosphate dehydratase: Bphy_2757.
7. 3-(Imidazol-4-yl)-2-oxopropyl phosphate <=> L-Histidinol phosphate. L-Histidinol phosphate + 2-Oxoglutarate <=> 3-(Imidazol-4-yl)-2-oxopropyl phosphate + L-Glutamate (R03243, EC 2.6.1.9). Catalysed by histidinol-phosphate aminotransferase: Bphy_0742, Bphy_0312, Bphy_2758.
8. L-Histidinol phosphate => L-Histidinol. Reaction R03013. No gene is listed for this step.
9. L-Histidinol => L-Histidinal. L-Histidinol + NAD+ <=> L-Histidinal + NADH + H+ (R03012, EC 1.1.1.23). Catalysed by histidinol dehydrogenase: Bphy_2759.
10. L-Histidinal => L-Histidine. L-Histidinal + H2O + NAD+ <=> L-Histidine + NADH + H+ (R01163, EC 1.1.1.23). Catalysed by histidinol dehydrogenase: Bphy_2759.

## Reaction sequence 2
1. L-Histidine => Urocanate. L-Histidine <=> Urocanate + Ammonia (R01168, EC 4.3.1.3). Catalysed by histidine ammonia-lyase: Bphy_1814, Bphy_0696, Bphy_5104.
2. Urocanate => 4-Imidazolone-5-propanoate. 4-Imidazolone-5-propanoate <=> Urocanate + H2O (R02914, EC 4.2.1.49). Catalysed by urocanate hydratase: Bphy_1812.
3. 4-Imidazolone-5-propanoate => N-Formimino-L-glutamate. 4-Imidazolone-5-propanoate + H2O <=> N-Formimino-L-glutamate (R02288, EC 3.5.2.7). Catalysed by imidazolonepropionase: Bphy_1810.
4. N-Formimino-L-glutamate => N-Formyl-L-glutamate. N-Formimino-L-glutamate + H2O <=> N-Formyl-L-glutamate + Ammonia (R02286, EC 3.5.3.13). Catalysed by formimidoylglutamate deiminase: Bphy_1809.
5. N-Formyl-L-glutamate => L-Glutamate. N-Formyl-L-glutamate + H2O <=> Formate + L-Glutamate (R00525, EC 3.5.1.68). Catalysed by N-formylglutamate deformylase: Bphy_1808, Bphy_7802.

## Further reactions
  L-Histidine => Hercynine. L-Histidine + 3 S-Adenosyl-L-methionine + H+ <=> Hercynine + 3 S-Adenosyl-L-homocysteine (R01169, EC 2.1.1.44). Catalysed by L-histidine Nalpha-methyltransferase: Bphy_4124.
  Imidazole-4-acetaldehyde => Imidazole-4-acetate. Imidazole-4-acetaldehyde + NAD+ + H2O <=> Imidazole-4-acetate + NADH + H+ (R04065, EC 1.2.1.3). Catalysed by aldehyde dehydrogenase (NAD+): Bphy_4653, Bphy_5796, Bphy_1284, Bphy_4949, Bphy_2174, Bphy_6577, Bphy_3706, Bphy_6594, Bphy_7406, Bphy_4700, Bphy_5622, Bphy_3198, Bphy_4836, Bphy_6840, Bphy_6842.

The pathway described above: Histidine metabolism - Paraburkholderia phymatum
KEGG pathway bph00340
Class: Metabolism > Amino acid metabolism

## Modules complete in this genome
  Histidine biosynthesis, PRPP => histidine (M00026)
  Histidine degradation, histidine => N-formiminoglutamate => glutamate (M00045)
